Organism: Dioscorea dumetorum
Source: MapMan bin assignment (PLAZA 5.0)

Genes assigned to this bin (1):
- DDU613G0716

MapMan bin: Cell wall organisation > cutin and suberin > export > cuticular lipid transfer accessory factor (LTPG)
Identifier: 21.9.4.4
Parent bin: Cell wall organisation > cutin and suberin > export
